# Ribosome - Virgibacillus salidurans
KEGG pathway vik03010
Organism: Virgibacillus salidurans (Prokaryotes > Bacteria > Bacilli > Virgibacillus)
Genes are placed on KEGG's reference pathway by orthology. The organism may not use every step.
Class: Genetic Information Processing > Translation

Genes
  KFZ58_00585: 16S ribosomal RNA [K01977]
  KFZ58_00645: 16S ribosomal RNA [K01977]
  KFZ58_01100: 16S ribosomal RNA [K01977]
  KFZ58_04065: 16S ribosomal RNA [K01977]
  KFZ58_05305: 16S ribosomal RNA [K01977]
  KFZ58_11885: 16S ribosomal RNA [K01977]
  KFZ58_00590: 23S ribosomal RNA [K01980]
  KFZ58_00650: 23S ribosomal RNA [K01980]
  KFZ58_01115: 23S ribosomal RNA [K01980]
  KFZ58_04070: 23S ribosomal RNA [K01980]
  KFZ58_05310: 23S ribosomal RNA [K01980]
  KFZ58_11880: 23S ribosomal RNA [K01980]
  rrf (KFZ58_00595): 5S ribosomal RNA [K01985]
  rrf (KFZ58_00655): 5S ribosomal RNA [K01985]
  rrf (KFZ58_01120): 5S ribosomal RNA [K01985]
  rrf (KFZ58_04075): 5S ribosomal RNA [K01985]
  rrf (KFZ58_05315): 5S ribosomal RNA [K01985]
  rrf (KFZ58_11875): 5S ribosomal RNA [K01985]
  rpsA (KFZ58_09770): 30S ribosomal protein S1 [K02945]
  rpsB (KFZ58_08955): 30S ribosomal protein S2 [K02967]
  rpsC (KFZ58_00845): 30S ribosomal protein S3 [K02982]
  rpsD (KFZ58_11700): 30S ribosomal protein S4 [K02986]
  rpsE (KFZ58_00900): 30S ribosomal protein S5 [K02988]
  KFZ58_18970: 30S ribosomal protein S6 [K02990]
  rpsG (KFZ58_00795): 30S ribosomal protein S7 [K02992]
  rpsH (KFZ58_00885): 30S ribosomal protein S8 [K02994]
  rpsI (KFZ58_00985): 30S ribosomal protein S9 [K02996]
  rpsJ (KFZ58_00810): 30S ribosomal protein S10 [K02946]
  rpsK (KFZ58_00945): 30S ribosomal protein S11 [K02948]
  rpsL (KFZ58_00790): 30S ribosomal protein S12 [K02950]
  rpsM (KFZ58_00940): 30S ribosomal protein S13 [K02952]
  KFZ58_00880: type Z 30S ribosomal protein S14 [K02954]
  rpsO (KFZ58_09040): 30S ribosomal protein S15 [K02956]
  rpsP (KFZ58_08710): 30S ribosomal protein S16 [K02959]
  rpsQ (KFZ58_00860): 30S ribosomal protein S17 [K02961]
  rpsR (KFZ58_18960): 30S ribosomal protein S18 [K02963]
  rpsS (KFZ58_00835): 30S ribosomal protein S19 [K02965]
  rpsT (KFZ58_10680): 30S ribosomal protein S20 [K02968]
  rpsU (KFZ58_10620): 30S ribosomal protein S21 [K02970]
  rplA (KFZ58_00755): 50S ribosomal protein L1 [K02863]
  rplB (KFZ58_00830): 50S ribosomal protein L2 [K02886]
  rplC (KFZ58_00815): 50S ribosomal protein L3 [K02906]
  rplD (KFZ58_00820): 50S ribosomal protein L4 [K02926]
  rplE (KFZ58_00875): 50S ribosomal protein L5 [K02931]
  rplF (KFZ58_00890): 50S ribosomal protein L6 [K02933]
  KFZ58_00785: ribosomal L7Ae/L30e/S12e/Gadd45 family protein [K07590]
  rplI (KFZ58_18940): 50S ribosomal protein L9 [K02939]
  KFZ58_00760: 50S ribosomal protein L10 [K02864]
  rplK (KFZ58_00750): 50S ribosomal protein L11 [K02867]
  rplL (KFZ58_00765): 50S ribosomal protein L7/L12 [K02935]
  rplM (KFZ58_00980): 50S ribosomal protein L13 [K02871]
  rplN (KFZ58_00865): 50S ribosomal protein L14 [K02874]
  rplO (KFZ58_00910): 50S ribosomal protein L15 [K02876]
  rplP (KFZ58_00850): 50S ribosomal protein L16 [K02878]
  rplQ (KFZ58_00955): 50S ribosomal protein L17 [K02879]
  rplR (KFZ58_00895): 50S ribosomal protein L18 [K02881]
  rplS (KFZ58_08735): 50S ribosomal protein L19 [K02884]
  rplT (KFZ58_11400): 50S ribosomal protein L20 [K02887]
  rplU (KFZ58_11060): 50S ribosomal protein L21 [K02888]
  rplV (KFZ58_00840): 50S ribosomal protein L22 [K02890]
  rplW (KFZ58_00825): 50S ribosomal protein L23 [K02892]
  rplX (KFZ58_00870): 50S ribosomal protein L24 [K02895]
  KFZ58_00415: 50S ribosomal protein L25/general stress protein Ctc [K02897]
  rpmA (KFZ58_11050): 50S ribosomal protein L27 [K02899]
  rpmB (KFZ58_08630): 50S ribosomal protein L28 [K02902]
  rpmC (KFZ58_00855): 50S ribosomal protein L29 [K02904]
  rpmD (KFZ58_00905): 50S ribosomal protein L30 [K02907]
  KFZ58_16790: type B 50S ribosomal protein L31 [K02909]
  rpmF (KFZ58_08315): 50S ribosomal protein L32 [K02911]
  rpmG (KFZ58_00735): 50S ribosomal protein L33 [K02913]
  rpmG (KFZ58_10415): 50S ribosomal protein L33 [K02913]
  rpmH (KFZ58_19060): 50S ribosomal protein L34 [K02914]
  rpmI (KFZ58_11405): 50S ribosomal protein L35 [K02916]
  rpmJ (KFZ58_00935): 50S ribosomal protein L36 [K02919]
